Organism: Brenneria goodwinii FRB141, genome GCF_002291445.1 (Gammaproteobacteria); 12 of 18 orthologous groups of one pathway present.

- Glk, Glucokinase (COG0837; EC 2.7.1.2): AWC36_RS19355 (WP_095835234.1, 322 aa)
  D-glucose + ATP = D-glucose 6-phosphate + ADP + H(+)
- Pgi, Glucose-6-phosphate isomerase (COG0166; EC 5.3.1.9): AWC36_RS21715 (WP_048637284.1, 549 aa)
  alpha-D-glucose 6-phosphate = beta-D-fructose 6-phosphate
- PfkA, 6-phosphofructokinase, ATP- or PPi-dependent (COG0205; EC 2.7.1.11;EC 2.7.1.90): AWC36_RS17825 (WP_048636626.1, 320 aa), AWC36_RS22165 (WP_048637351.1, 326 aa)
  beta-D-fructose 6-phosphate + ATP = beta-D-fructose 1,6-bisphosphate + ADP + H(+); beta-D-fructose 6-phosphate + diphosphate = beta-D-fructose 1,6-bisphosphate + phosphate + H(+)
- RbsK, 6-phosphofructokinase, ribokinase family (COG0524; EC 2.7.1.11): AWC36_RS03675 (WP_048638183.1, 642 aa), AWC36_RS06880 (WP_095833993.1, 316 aa), AWC36_RS09660 (WP_095834255.1, 309 aa), AWC36_RS10485 (WP_095834349.1, 314 aa), AWC36_RS16635 (WP_048636426.1, 311 aa), AWC36_RS16890 (WP_095835012.1, 311 aa), AWC36_RS18130 (WP_095835112.1, 310 aa), AWC36_RS18680 (WP_095835172.1, 308 aa), AWC36_RS19010 (WP_095835200.1, 270 aa)
  beta-D-fructose 6-phosphate + ATP = beta-D-fructose 1,6-bisphosphate + ADP + H(+)
- Fba, Fructose bisphosphate aldolase, class II (COG0191; EC 4.1.2.13): AWC36_RS22500 (WP_048637402.1, 359 aa)
  beta-D-fructose 1,6-bisphosphate = D-glyceraldehyde 3-phosphate + dihydroxyacetone phosphate
- FbaB, Fructose bisphosphate aldolase, class IA (COG1830; EC 4.1.2.13): AWC36_RS02565 (WP_048637965.1, 349 aa), AWC36_RS19280 (WP_048636895.1, 263 aa)
  beta-D-fructose 1,6-bisphosphate = D-glyceraldehyde 3-phosphate + dihydroxyacetone phosphate
- TpiA, Triosephosphate isomerase (COG0149; EC 5.3.1.1): AWC36_RS04350 (WP_095833694.1, 259 aa), AWC36_RS17800 (WP_048636621.1, 255 aa), AWC36_RS21880 (WP_095835443.1, 251 aa)
  D-glyceraldehyde 3-phosphate = dihydroxyacetone phosphate
- GapA, Glyceraldehyde-3-phosphate dehydrogenase (COG0057; EC 1.2.1.12): AWC36_RS02385 (WP_095833473.1, 336 aa), AWC36_RS08245 (WP_048638971.1, 331 aa), AWC36_RS21870 (WP_095835441.1, 338 aa), AWC36_RS22490 (WP_048637400.1, 338 aa)
  D-glyceraldehyde 3-phosphate + phosphate + NAD(+) = (2R)-3-phospho-glyceroyl phosphate + NADH + H(+)
- Pgk, 3-phosphoglycerate kinase (COG0126; EC 2.7.2.3): AWC36_RS22495 (WP_048637401.1, 387 aa)
  (2R)-3-phosphoglycerate + ATP = (2R)-3-phospho-glyceroyl phosphate + ADP
- GpmA, Phosphoglycerate mutase, BPG-dependent (COG0588; EC 5.4.2.11): AWC36_RS12035 (WP_048635620.1, 250 aa)
  (2R)-2-phosphoglycerate = (2R)-3-phosphoglycerate
- Eno, Enolase (COG0148; EC 4.2.1.11): AWC36_RS00685 (WP_095833298.1, 433 aa)
  (2R)-2-phosphoglycerate = phosphoenolpyruvate + H2O
- PykF, Pyruvate kinase (COG0469; EC 2.7.1.40): AWC36_RS05930 (WP_048638587.1, 470 aa), AWC36_RS08985 (WP_048639141.1, 480 aa)
  pyruvate + ATP = phosphoenolpyruvate + ADP + H(+)
Not found in this genome: Hxk (COG5026), OxdD (COG2140), Pfk2 (COG4809), Fba1 (COG3588), GpmI (COG0696), ApgM (COG3635)

Pathway or system: Glycolysis.
